Organism: Brachybacterium muris UCD-AY4. Proteins placed by automatic annotation (unreviewed entries).

Member: aconitate hydratase (EC 4.2.1.3). Genes: acnA (D641_0111425, A0A022KYZ1)
  citrate = D-threo-isocitrate [RHEA:10336]
Member: 3-isopropylmalate dehydratase (EC 4.2.1.33). Genes: leuC (D641_0114070, A0A022KVF3)
  (2R,3S)-3-isopropylmalate = (2S)-2-isopropylmalate [RHEA:32287]

Pathway: propanoate degradation (organic acid metabolism) in Brachybacterium muris UCD-AY4.
